Burkholderia contaminans 95281
==============================

Carbohydrate-active enzymes of this genome, by CAZy family (locus or protein name [GenBank protein]).
Taxonomy ID: 488447
Lineage: cellular organisms; Bacteria; Pseudomonadati; Pseudomonadota; Betaproteobacteria; Burkholderiales; Burkholderiaceae; Burkholderia; Burkholderia cepacia complex
Glycoside Hydrolases (GH) in 49 proteins; GlycosylTransferases (GT) in 80 proteins; Polysaccharide Lyases (PL) in 2 proteins; Carbohydrate Esterases (CE) in 7 proteins; Carbohydrate-Binding Modules (CBM) in 13 proteins

GH2
  ACOIY0_11455 [XQL32833.1]
GH3
  ACOIY0_11390 [XQL32822.1]
  ACOIY0_25350 (NagZ) [XQL35718.1]
GH8
  ACOIY0_26655 (BcsZ) [XQL35956.1]
GH13
  ACOIY0_02185 (TreS) [XQL30329.1]
  ACOIY0_02160 (TreY) [XQL30212.1]
GH15
  ACOIY0_32290 [XQL33955.1]
GH18+CBM5+CBM5
  ACOIY0_28250 [XQL33221.1]
GH19
  ACOIY0_35685 [XQL34586.1]
  ACOIY0_13605 [XQL30552.1]
  ACOIY0_10610 (fragment) [XQL32684.1]
GH20
  ACOIY0_34420 [XQL34352.1]
GH23
  ACOIY0_17095 [XQL31205.1]
  ACOIY0_37605 [XQL36563.1]
  ACOIY0_36940 [XQL36542.1]
  ACOIY0_25745 [XQL36243.1]
  ACOIY0_17305 [XQL31240.1]
  ACOIY0_24380 [XQL35544.1]
GH23+CBM50+CBM50
  ACOIY0_26235 [XQL35880.1]
GH24
  ACOIY0_22090 [XQL35118.1]
GH31
  ACOIY0_11240 [XQL32793.1]
GH32
  ACOIY0_11790 [XQL32898.1]
GH42
  ACOIY0_19535 [XQL31655.1]
GH68
  ACOIY0_11795 [XQL32899.1]
GH73
  ACOIY0_35410 (FlgJ) [XQL34537.1]
GH74
  ACOIY0_19290 [XQL31608.1]
GH77
  ACOIY0_02165 (MalQ) [XQL30213.1]
GH87
  ACOIY0_11430 [XQL32828.1]
  ACOIY0_15590 [XQL30928.1]
GH92
  ACOIY0_04610 [XQL29714.1]
  ACOIY0_06180 [XQL31871.1]
  ACOIY0_06175 [XQL31870.1]
GH102
  ACOIY0_22315 [XQL35160.1]
GH103
  ACOIY0_24920 (MltB) [XQL35637.1]
GH166
  ACOIY0_02600 [XQL30286.1]
GH166+CE21
  ACOIY0_02635 [XQL30292.1]
GH176
  ACOIY0_15730 [XQL30955.1]
GHnc
  ACOIY0_12690 [XQL30384.1]
  ACOIY0_09190 [XQL33078.1]
  ACOIY0_26515 [XQL35930.1]
  ACOIY0_37860 [XQL36614.1]
  ACOIY0_20080 [XQL34755.1]
  ACOIY0_15275 [XQL30869.1]
GHnc+GH13
  ACOIY0_02190 [XQL30216.1]
GT1
  ACOIY0_09085 [XQL32405.1]
  ACOIY0_16785 [XQL31146.1]
  ACOIY0_26045 [XQL35844.1]
  ACOIY0_28995 [XQL33363.1]
GT2
  ACOIY0_24160 [XQL35503.1]
  ACOIY0_32195 [XQL33939.1]
  ACOIY0_26055 [XQL35846.1]
  ACOIY0_32200 [XQL33940.1]
  ACOIY0_24005 [XQL35477.1]
  ACOIY0_34085 [XQL34289.1]
  ACOIY0_16775 [XQL31144.1]
  ACOIY0_29495 [XQL33455.1]
  ACOIY0_09740 [XQL32523.1]
  ACOIY0_10935 (PgaC) [XQL32743.1]
  ACOIY0_03440 [XQL29505.1]
GT2+GH26
  ACOIY0_15235 [XQL30861.1]
GT2+GT2
  ACOIY0_23525 [XQL35387.1]
  ACOIY0_23530 [XQL35388.1]
GT2+GT2+GT4
  ACOIY0_23495 [XQL35381.1]
GT4
  ACOIY0_11400 [XQL33104.1]
  ACOIY0_23470 [XQL36226.1]
  ACOIY0_05500 [XQL31746.1]
  ACOIY0_29630 [XQL33481.1]
  ACOIY0_11495 [XQL32841.1]
  ACOIY0_32005 [XQL33905.1]
  ACOIY0_09760 [XQL32527.1]
  ACOIY0_24110 [XQL35495.1]
  ACOIY0_02610 (PelF) [XQL30337.1]
  ACOIY0_25475 [XQL35738.1]
  ACOIY0_05965 [XQL31830.1]
  ACOIY0_24155 [XQL35502.1]
  ACOIY0_03935 [XQL29593.1]
  ACOIY0_24115 [XQL35496.1]
  ACOIY0_09755 [XQL32526.1]
  ACOIY0_24120 [XQL35497.1]
  ACOIY0_20660 [XQL34861.1]
  ACOIY0_05955 [XQL33174.1]
  ACOIY0_11445 [XQL32831.1]
GT4+GT4
  ACOIY0_10470 [XQL32657.1]
GT4+GT4+GT4
  ACOIY0_24095 [XQL35493.1]
GT4+GTnc
  ACOIY0_20570 [XQL34844.1]
GT9
  ACOIY0_24175 (WaaC) [XQL35506.1]
  ACOIY0_32210 [XQL33942.1]
  ACOIY0_33350 (WaaF) [XQL34152.1]
  ACOIY0_32215 [XQL36300.1]
  ACOIY0_24550 (WaaC) [XQL35576.1]
GT19
  ACOIY0_30290 (LpxB) [XQL33596.1]
GT20
  ACOIY0_12710 (OtsA) [XQL30388.1]
  ACOIY0_32540 (OtsA) [XQL34001.1]
  ACOIY0_25465 (OtsA) [XQL35736.1]
GT21
  ACOIY0_17195 (HpnI) [XQL31224.1]
  ACOIY0_25525 (HpnI) [XQL35748.1]
GT25
  ACOIY0_04525 [XQL29700.1]
GT28
  ACOIY0_26005 [XQL35836.1]
  ACOIY0_22420 (MurG) [XQL35179.1]
  ACOIY0_16825 [XQL31154.1]
GT30
  ACOIY0_24185 (WaaA) [XQL35508.1]
GT41
  ACOIY0_20600 [XQL34850.1]
  ACOIY0_20610 [XQL34852.1]
  ACOIY0_20605 [XQL34851.1]
GT51
  ACOIY0_13645 (PbpC) [XQL30559.1]
  ACOIY0_29995 [XQL33543.1]
  ACOIY0_18540 [XQL31464.1]
  ACOIY0_22685 (MtgA) [XQL35228.1]
  ACOIY0_21405 [XQL34992.1]
  ACOIY0_17615 [XQL31296.1]
  ACOIY0_12250 [XQL32986.1]
  ACOIY0_17030 (PbpC) [XQL31192.1]
GT83
  ACOIY0_29480 [XQL33452.1]
GT104
  ACOIY0_25365 (EarP) [XQL35721.1]
GT107+GT107
  ACOIY0_23465 (fragment) [XQL35376.1]
GT119
  ACOIY0_22415 (FtsW) [XQL35178.1]
  ACOIY0_35945 (RodA) [XQL34633.1]
GT121
  ACOIY0_32205 [XQL33941.1]
GTnc
  ACOIY0_03940 [XQL29594.1]
  ACOIY0_03950 [XQL29596.1]
  ACOIY0_23600 [XQL35400.1]
  ACOIY0_09745 [XQL32524.1]
PL5
  ACOIY0_03265 (fragment) [XQL29471.1]
PL7
  ACOIY0_09030 [XQL32396.1]
CE4
  ACOIY0_34130 [XQL34298.1]
  ACOIY0_30090 (PuuE) [XQL33560.1]
CE4+GH153
  ACOIY0_10940 (PgaB) [XQL32744.1]
CE9
  ACOIY0_34440 (NagA) [XQL34355.1]
CE11
  ACOIY0_22455 (LpxC) [XQL35185.1]
  ACOIY0_23560 [XQL35394.1]
CBM32
  ACOIY0_16740 [XQL31137.1]
  ACOIY0_26090 [XQL35853.1]
CBM48+GH13
  ACOIY0_02170 (TreZ) [XQL30214.1]
  ACOIY0_02180 (GlgB) [XQL30215.1]
CBM50
  ACOIY0_26935 [XQL36008.1]
  ACOIY0_13870 [XQL30603.1]
  ACOIY0_26385 [XQL35907.1]
  ACOIY0_13505 [XQL30533.1]
  ACOIY0_10150 [XQL32599.1]
  ACOIY0_29605 (LysM) [XQL33476.1]
  ACOIY0_29295 [XQL33419.1]